Methylglyoxal degradation in Photobacterium aquimaris

Class: Secondary metabolite metabolism. Proteins placed by automatic annotation (unreviewed entries).

Sub-pathway: (R)-lactate from methylglyoxal
Step 2 of 2: hydroxyacylglutathione hydrolase (EC 3.1.2.6). Genes: gloB (PAQU9191_02413, A0A1Y6KYD2)
  an S-(2-hydroxyacyl)glutathione + H2O = a 2-hydroxy carboxylate + glutathione + H(+) [RHEA:21864]
